Pathway: Methane metabolism - Pseudomonas rhodesiae
KEGG pathway prx00680
Organism: Pseudomonas rhodesiae (Prokaryotes > Bacteria > other Gammaproteobacteria > Pseudomonas)
Derived from the reference map by orthology, which does not show that the pathway is active here.
Class: Metabolism > Energy metabolism

[Serine biosynthesis, glycerate-3P => serine (module M00020, complete in this genome)]
1) 3-Phospho-D-glycerate => 3-Phosphonooxypyruvate. 3-Phospho-D-glycerate + NAD+ <=> 3-Phosphonooxypyruvate + NADH + H+ (R01513, EC 1.1.1.95). Catalysed by D-3-phosphoglycerate dehydrogenase / 2-oxoglutarate reductase: serA (HRH33_25705).
2) 3-Phosphonooxypyruvate => O-Phospho-L-serine. O-Phospho-L-serine + 2-Oxoglutarate <=> 3-Phosphonooxypyruvate + L-Glutamate (R04173, EC 2.6.1.52). Catalysed by phosphoserine aminotransferase: serC (HRH33_09020).
3) O-Phospho-L-serine => L-Serine. O-Phospho-L-serine + H2O <=> L-Serine + Orthophosphate (R00582, EC 3.1.3.3). Catalysed by phosphoserine phosphatase: serB (HRH33_03425); phosphoserine / homoserine phosphotransferase: thrH (HRH33_20245).

[Formaldehyde assimilation, serine pathway (module M00346, partly present)]
1) Glycine => L-Serine. 5,10-Methylenetetrahydrofolate + Glycine + H2O <=> Tetrahydrofolate + L-Serine (R00945, EC 2.1.2.1). Catalysed by glycine hydroxymethyltransferase: HRH33_23225, HRH33_24805.
2) L-Serine => Hydroxypyruvate. Reaction R00588. No gene is listed for this step.
3) Hydroxypyruvate => D-Glycerate. D-Glycerate + NAD+ <=> Hydroxypyruvate + NADH + H+ (R01388, EC 1.1.1.29). Catalysed by glycerate dehydrogenase: HRH33_05460.
4) D-Glycerate => 2-Phospho-D-glycerate. D-Glycerate + ATP <=> 2-Phospho-D-glycerate + ADP (R08572, EC 2.7.1.165). Catalysed by glycerate 2-kinase: HRH33_09755.
5) 2-Phospho-D-glycerate <=> Phosphoenolpyruvate. 2-Phospho-D-glycerate <=> Phosphoenolpyruvate + H2O (R00658, EC 4.2.1.11). Catalysed by enolase 1/2/3: eno (HRH33_07260).
6) Phosphoenolpyruvate => Oxaloacetate. Orthophosphate + Oxaloacetate <=> H2O + Phosphoenolpyruvate + CO2 (R00345, EC 4.1.1.31). Catalysed by phosphoenolpyruvate carboxylase: ppc (HRH33_07005).
7) Oxaloacetate => (S)-Malate. Reaction R00342. No gene is listed for this step.
8) (S)-Malate => L-Malyl-CoA. Reaction R01256. No gene is listed for this step.
9) L-Malyl-CoA => Glyoxylate. Reaction R00473. No gene is listed for this step.
10) Glyoxylate => Glycine. Reaction R00588. No gene is listed for this step.

[Formaldehyde assimilation, xylulose monophosphate pathway (module M00344, partly present)]
1) Formaldehyde => Glycerone. Reaction R01440. No gene is listed for this step.
2) Glycerone => Glycerone phosphate. Reaction R01011. No gene is listed for this step.
3) Glycerone phosphate <=> D-Fructose 1,6-bisphosphate. D-Fructose 1,6-bisphosphate <=> Glycerone phosphate + D-Glyceraldehyde 3-phosphate (R01068, EC 4.1.2.13). Catalysed by fructose-bisphosphate aldolase, class II: fba (HRH33_25105).
4) D-Fructose 1,6-bisphosphate => D-Fructose 6-phosphate. D-Fructose 1,6-bisphosphate + H2O <=> D-Fructose 6-phosphate + Orthophosphate (R00762, EC 3.1.3.11). Catalysed by fructose-1,6-bisphosphatase I: HRH33_02680.

[Further reactions]
  Acetyl phosphate <=> Acetyl-CoA. Acetyl-CoA + Orthophosphate <=> CoA + Acetyl phosphate (R00230, EC 2.3.1.8). Catalysed by phosphate acetyltransferase: pta (HRH33_04675).
  Acetate <=> Acetyl-CoA. ATP + Acetate + CoA <=> AMP + Diphosphate + Acetyl-CoA (R00235, EC 6.2.1.1). Catalysed by acetyl-CoA synthetase: HRH33_14075, acs (HRH33_20845), acs (HRH33_22875).
  L-Serine => 5,10-Methylenetetrahydromethanopterin. L-Serine + 5,6,7,8-Tetrahydromethanopterin <=> 5,10-Methylenetetrahydromethanopterin + Glycine + H2O (R09099, EC 2.1.2.1). Catalysed by glycine hydroxymethyltransferase: HRH33_23225, HRH33_24805.
  2-Phospho-D-glycerate <=> 3-Phospho-D-glycerate (R01518, EC 5.4.2.12). Catalysed by 2,3-bisphosphoglycerate-independent phosphoglycerate mutase: HRH33_02595.
  Pyruvate => Phosphoenolpyruvate. ATP + Pyruvate + H2O <=> AMP + Phosphoenolpyruvate + Orthophosphate (R00199, EC 2.7.9.2). Catalysed by pyruvate, water dikinase: ppsA (HRH33_20155).
  Formaldehyde => Formate. Formaldehyde + NAD+ + H2O <=> Formate + NADH + H+ (R00604, EC 1.2.1.46). Catalysed by glutathione-independent formaldehyde dehydrogenase: fdhA (HRH33_24775).
  S-(Hydroxymethyl)glutathione => S-Formylglutathione. S-(Hydroxymethyl)glutathione + NAD+ <=> S-Formylglutathione + NADH + H+ (R06983, EC 1.1.1.284). Catalysed by S-(hydroxymethyl)glutathione dehydrogenase / alcohol dehydrogenase: HRH33_07280.
  S-Formylglutathione => Formate. S-Formylglutathione + H2O <=> Formate + Glutathione (R00527, EC 3.1.2.12). Catalysed by S-formylglutathione hydrolase: fghA (HRH33_07285).

[Modules complete in this genome]
  Serine biosynthesis, glycerate-3P => serine (M00020)
